One subsystem of 2663847.3 (emmamglass/ProbioticsAndWomensHealth), a genome-scale metabolic model of Arsenicicoccus cauae: 8 reactions and 9 genes.
The model file names no subsystems; reactions are grouped by the subsystem or pathway that their identifiers have in BiGG, VMH, KEGG or MetaCyc, so a group may be only a fragment of its pathway.
The model names genes by KEGG entries, such as sld:T261_0279. These are probably homologs, not this organism's own genes.

- Perillaldehyde + H2O + NAD ⇌ Perillic acid + NADH + 2 H+ in the cytosol. Aldehyde:NAD+ oxidoreductase (EC 1.2.1.3), encoded by sld:T261_0279 or ara:Arad_12216.
- (4S,7R)-4-Isopropenyl-7-methyl-2-oxo-oxepanone + H2O → (3S)-6-Hydroxy-3-isopropenyl-heptanoate + H+ in the cytosol. 4-isopropenyl-7-methyloxepan-2-one lactonohydrolase (EC 3.1.1.83), encoded by lmoi:VV02_16325 or paut:Pdca_38290 or slx:SLAV_32710 or lmoi:VV02_08280.
- cis-2-Methyl-5-isopropylhexa-2,5-dienoyl-CoA + H2O ⇌ 3-Hydroxy-2,6-dimethyl-5-methylene-heptanoyl-CoA in the cytosol. cis-2-Methyl-5-isopropylhexa-2,5-dienoyl-CoA hydro-lyase (EC 4.2.1.17), encoded by ars:ADJ73_09305 or ars:ADJ73_08855.
- trans-2-Methyl-5-isopropylhexa-2,5-dienoyl-CoA + H2O ⇌ 3-Hydroxy-2,6-dimethyl-5-methylene-heptanoyl-CoA in the cytosol. trans-2-Methyl-5-isopropylhexa-2,5-dienoyl-CoA hydro-lyase (EC 4.2.1.17), encoded by ars:ADJ73_09305 or ars:ADJ73_08855.
- (+)-Limonene + NADPH + O2 + H+ → Limonene oxide + H2O + NADP in the cytosol. limonene,NADPH:oxygen oxidoreductase (EC 1.14.13.107), encoded by paut:Pdca_35290.
- Limonene + NADH + O2 + H+ → (4S)-Limonene-1,2-epoxide + H2O + NAD in the cytosol. (S)-limonene,NADH:oxygen oxidoreductase (EC 1.14.13.107), encoded by paut:Pdca_35290.
- NADH + O2 + H+ + (+)-Limonene → H2O + NAD + Limonene oxide in the cytosol. Limonene 1,2-Monooxygenase (EC 1.14.13.107), encoded by paut:Pdca_35290.
- NADPH + O2 + H+ + Limonene → H2O + NADP + (4S)-Limonene-1,2-epoxide in the cytosol. (S)-limonene,NADPH:oxygen oxidoreductase (EC 1.14.13.107), encoded by paut:Pdca_35290.

Genes: sld:T261_0279, ara:Arad_12216, lmoi:VV02_16325, paut:Pdca_38290, slx:SLAV_32710, lmoi:VV02_08280, ars:ADJ73_09305, ars:ADJ73_08855, paut:Pdca_35290

Subsystem: Limonene and pinene degradation